KBase model GCF_000340825.1: Arginine and proline metabolism
Organism: Candidatus Kinetoplastidibacterium crithidiae TCC036E
10 reactions and 7 genes.
The model file names no subsystems; reactions are grouped by the subsystem or pathway that their identifiers have in BiGG, VMH, KEGG or MetaCyc, so a group may be only a fragment of its pathway.

1. L-glutamate 5-semialdehyde dehydratase (spontaneous)
   L-Glutamate5-semialdehyde -> H2O + H+ + 1-Pyrroline-5-carboxylate  (cytosol)

2. L-Proline:NADP+ 5-oxidoreductase, EC 1.5.1.2
   NADPH + 2 H+ + 1-Pyrroline-5-carboxylate -> NADP + L-Proline  (cytosol)

3. N2-Acetyl-L-ornithine:2-oxoglutarate aminotransferase, EC 2.6.1.11
   2-Oxoglutarate + N-Acetylornithine <-> L-Glutamate + 2-Acetamido-5-oxopentanoate  (cytosol)
   Genes: CDEE_RS00030

4. Acetyl-CoA:L-glutamate N-acetyltransferase, EC 2.3.1.1
   Acetyl-CoA + L-Glutamate -> CoA + H+ + N-Acetyl-L-glutamate  (cytosol)
   Genes: CDEE_RS01020 and CDEE_RS00350

5. N2-Acetyl-L-ornithine:L-glutamate N-acetyltransferase, EC 2.3.1.35
   L-Glutamate + N-Acetylornithine <-> Ornithine + N-Acetyl-L-glutamate  (cytosol)
   Genes: CDEE_RS00350

6. L-ornithine carboxy-lyase (putrescine-forming), EC 4.1.1.17
   Ornithine + H+ -> CO2 + Putrescine  (cytosol)
   Genes: CDEE_RS00455

7. Carbamoyl-phosphate:L-ornithine carbamoyltransferase, EC 2.1.3.3
   Ornithine + Carbamoylphosphate -> Phosphate + H+ + Citrulline  (cytosol)
   Genes: CDEE_RS01870

8. ATP:N-acetyl-L-glutamate 5-phosphotransferase, EC 2.7.2.8
   ATP + N-Acetyl-L-glutamate <-> ADP + n-acetylglutamyl-phosphate  (cytosol)
   Genes: CDEE_RS03415

9. N-acetyl-L-glutamate-5-semialdehyde:NADP+ 5-oxidoreductase (phosphrylating), EC 1.2.1.38
   NADPH + H+ + n-acetylglutamyl-phosphate -> NADP + Phosphate + 2-Acetamido-5-oxopentanoate  (cytosol)
   Genes: CDEE_RS03160

10. L-arginine carboxy-lyase (agmatine-forming), EC 4.1.1.19
   L-Arginine + H+ -> CO2 + Agmatine  (cytosol)
   Genes: CDEE_RS00455

Genes: CDEE_RS01020, CDEE_RS00350, CDEE_RS00455, CDEE_RS00030, CDEE_RS03415, CDEE_RS03160, CDEE_RS01870